MapMan bin: Protein biosynthesis > organelle machinery > plastidial ribosome biogenesis > large ribosomal subunit proteome > component uL2c
Species: Physcomitrium patens
Database: MapMan bin assignment (MapMan store resource 542)
Identifier: 17.6.2.2.2
Parent bin: Protein biosynthesis > organelle machinery > plastidial ribosome biogenesis > large ribosomal subunit proteome

Genes assigned to this bin (1):
- p60407|rk2_phypa
